One subsystem of EMBL GEMs Leucobacter celer subsp astrifaciens CBX151, a genome-scale metabolic model of Leucobacter celer subsp astrifaciens CBX151: 3 reactions and 3 genes.
The model file names no subsystems; reactions are grouped by the subsystem or pathway that their identifiers have in BiGG, VMH, KEGG or MetaCyc, so a group may be only a fragment of its pathway.

1. Pyruvate carboxylase, EC 6.4.1.1
   ATP + Bicarbonate + Pyruvate → ADP + H+ + Oxaloacetate + Phosphate  (cytosol)
   Genes: WP_053382993.1 or WP_053383708.1 or WP_053383982.1

2. Pyruvate dehydrogenase (dihydrolipoamide dehydrogenase) reversible, EC 1.8.1.4
   NAD+ + Dihydrolipoamide → H+ + NADH + Lipoamide  (cytosol)

3. Oxoglutarate dehydrogenase (lipoamide), EC 1.2.4.2
   2-Oxoglutarate + H+ + Lipoamide ⇌ CO2 + S Succinyldihydrolipoamide  (cytosol)

Subsystem: TCA cycle